A KEGG organism pathway
Organism: Drosophila navojoa (Eukaryotes > Animals > Insects > Diptera)
The steps and any description are KEGG's general ones. This genome's genes are matched to them by orthology.

[Reactions]
1D-myo-Inositol 3-phosphate => myo-Inositol. 1D-myo-Inositol 3-phosphate + H2O <=> myo-Inositol + Orthophosphate (R01187, EC 3.1.3.25). Catalysed by myo-inositol-1(or 4)-monophosphatase: 108651895, 115561823, 115563459, 115563461, 115563736, 115563737, 115563738.
myo-Inositol + CDP-diacylglycerol => 1-Phosphatidyl-D-myo-inositol. CDP-diacylglycerol + myo-Inositol <=> CMP + 1-Phosphatidyl-D-myo-inositol (R01802, EC 2.7.8.11). Catalysed by CDP-diacylglycerol--inositol 3-phosphatidyltransferase: Pis (108657436).
1-Phosphatidyl-D-myo-inositol => 1,2-Diacyl-sn-glycerol + Inositol 1-phosphate. 1-Phosphatidyl-D-myo-inositol + H2O <=> Inositol 1-phosphate + 1,2-Diacyl-sn-glycerol (R03332, EC 3.1.4.11). Catalysed by phosphatidylinositol phospholipase C, gamma-1: sl (108655465); phosphatidylinositol phospholipase C, beta: Plc21C (108658397).
Inositol 1-phosphate => myo-Inositol. Inositol 1-phosphate + H2O <=> myo-Inositol + Orthophosphate (R01185, EC 3.1.3.25). Catalysed by myo-inositol-1(or 4)-monophosphatase: 108651895, 115561823, 115563459, 115563461, 115563736, 115563737, 115563738.
1,2-Diacyl-sn-glycerol => Phosphatidate. ATP + 1,2-Diacyl-sn-glycerol <=> ADP + Phosphatidate (R02240, EC 2.7.1.107). Catalysed by diacylglycerol kinase (ATP): 108656052, 108653889, Dgk (108653782), Dgkepsilon (108654982), 108653835.
Phosphatidate => CDP-diacylglycerol. CTP + Phosphatidate <=> Diphosphate + CDP-diacylglycerol (R01799, EC 2.7.7.41). Catalysed by phosphatidate cytidylyltransferase: Cds (108651579).
1-Phosphatidyl-D-myo-inositol => 1-Phosphatidyl-1D-myo-inositol 4-phosphate. ATP + 1-Phosphatidyl-D-myo-inositol <=> ADP + 1-Phosphatidyl-1D-myo-inositol 4-phosphate (R03361, EC 2.7.1.67). Catalysed by phosphatidylinositol 4-kinase A: Pi4KIIIalpha (108655530); phosphatidylinositol 4-kinase type 2: Pi4KIIalpha (108657509); phosphatidylinositol 4-kinase B: fwd (108660079), 108649346.
1-Phosphatidyl-1D-myo-inositol 4-phosphate => 1-Phosphatidyl-D-myo-inositol 4,5-bisphosphate. ATP + 1-Phosphatidyl-1D-myo-inositol 4-phosphate <=> ADP + 1-Phosphatidyl-D-myo-inositol 4,5-bisphosphate (R03469, EC 2.7.1.68). Catalysed by 1-phosphatidylinositol-4-phosphate 5-kinase: sktl (108654927), PIP5K59B (108653903).
1-Phosphatidyl-D-myo-inositol 4,5-bisphosphate => D-myo-Inositol 1,4,5-trisphosphate + 1,2-Diacyl-sn-glycerol. 1-Phosphatidyl-D-myo-inositol 4,5-bisphosphate + H2O <=> D-myo-Inositol 1,4,5-trisphosphate + 1,2-Diacyl-sn-glycerol (R03435, EC 3.1.4.11). Catalysed by phosphatidylinositol phospholipase C, gamma-1: sl; phosphatidylinositol phospholipase C, beta: Plc21C.
D-myo-Inositol 1,4,5-trisphosphate => 1D-myo-Inositol 1,4-bisphosphate. D-myo-Inositol 1,4,5-trisphosphate + H2O <=> 1D-myo-Inositol 1,4-bisphosphate + Orthophosphate (R03394, EC 3.1.3.56). Catalysed by inositol polyphosphate 5-phosphatase INPP5A: 5PtaseI (108657916).
1D-myo-Inositol 1,4-bisphosphate => myo-Inositol 4-phosphate. 1D-myo-Inositol 1,3,4-trisphosphate + H2O <=> D-myo-Inositol 3,4-bisphosphate + Orthophosphate (R03427, EC 3.1.3.57). Catalysed by inositol polyphosphate 1-phosphatase: Ipp (115563516).
myo-Inositol 4-phosphate => myo-Inositol. myo-Inositol 4-phosphate + H2O <=> myo-Inositol + Orthophosphate (R01186, EC 3.1.3.25). Catalysed by myo-inositol-1(or 4)-monophosphatase: 108651895, 115561823, 115563459, 115563461, 115563736, 115563737, 115563738.
D-myo-Inositol 1,4,5-trisphosphate => 1D-myo-Inositol 1,3,4,5-tetrakisphosphate. ATP + D-myo-Inositol 1,4,5-trisphosphate <=> ADP + 1D-myo-Inositol 1,3,4,5-tetrakisphosphate (R03433, EC 2.7.1.127). Catalysed by 1D-myo-inositol-triphosphate 3-kinase: 108656663, IP3K1 (108650036).
1D-myo-Inositol 1,3,4,5-tetrakisphosphate => 1D-myo-Inositol 1,3,4-trisphosphate. 1D-myo-Inositol 1,3,4,5-tetrakisphosphate + H2O <=> 1D-myo-Inositol 1,3,4-trisphosphate + Orthophosphate (R03430, EC 3.1.3.56). Catalysed by inositol polyphosphate 5-phosphatase INPP5A: 5PtaseI.
1D-myo-Inositol 1,3,4-trisphosphate => D-myo-Inositol 3,4-bisphosphate. 1D-myo-Inositol 1,4-bisphosphate + H2O <=> myo-Inositol 4-phosphate + Orthophosphate (R03393, EC 3.1.3.57). Catalysed by inositol polyphosphate 1-phosphatase: Ipp.
1D-myo-Inositol 1,3,4,6-tetrakisphosphate => 1D-myo-Inositol 1,3,4,5,6-pentakisphosphate. ATP + 1D-myo-Inositol 1,3,4,6-tetrakisphosphate <=> ADP + 1D-myo-Inositol 1,3,4,5,6-pentakisphosphate (R03478, EC 2.7.1.140). Catalysed by inositol-polyphosphate multikinase: Ipk2 (115561995).
1D-myo-Inositol 1,3,4,5,6-pentakisphosphate => Phytic acid. Phytic acid + ADP <=> 1D-myo-Inositol 1,3,4,5,6-pentakisphosphate + ATP (R05202, EC 2.7.1.158). Catalysed by inositol-pentakisphosphate 2-kinase: Ipk1 (108654469).
Phytic acid => 1-Diphosinositol pentakisphosphate. ATP + Phytic acid <=> ADP + 1-Diphosinositol pentakisphosphate (R05799, EC 2.7.4.24). Catalysed by inositol-hexakisphosphate/diphosphoinositol-pentakisphosphate 1-kinase: 108655356.
1-Diphosinositol pentakisphosphate => 1D-myo-Inositol 1,5-bis(diphosphate) 2,3,4,6-tetrakisphosphate. ATP + 1-Diphosinositol pentakisphosphate <=> ADP + 1D-myo-Inositol 1,5-bis(diphosphate) 2,3,4,6-tetrakisphosphate (R10548, EC 2.7.4.21). Catalysed by inositol-hexakisphosphate 5-kinase: Ip6k (108654022).
Phytic acid => 5-PP-InsP5. ATP + Phytic acid <=> ADP + 5-PP-InsP5 (R09087, EC 2.7.4.21). Catalysed by inositol-hexakisphosphate 5-kinase: Ip6k.
5-PP-InsP5 => 1D-myo-Inositol 1,5-bis(diphosphate) 2,3,4,6-tetrakisphosphate. ATP + 5-PP-InsP5 <=> ADP + 1D-myo-Inositol 1,5-bis(diphosphate) 2,3,4,6-tetrakisphosphate (R08964, EC 2.7.4.24). Catalysed by inositol-hexakisphosphate/diphosphoinositol-pentakisphosphate 1-kinase: 108655356.
1D-myo-Inositol 1,3,4,5-tetrakisphosphate => 1D-myo-Inositol 1,3,4,5,6-pentakisphosphate. ATP + 1D-myo-Inositol 1,3,4,5-tetrakisphosphate <=> ADP + 1D-myo-Inositol 1,3,4,5,6-pentakisphosphate (R10953, EC 2.7.1.151). Catalysed by inositol-polyphosphate multikinase: Ipk2.
D-myo-Inositol 1,4,5-trisphosphate => 1D-myo-Inositol 1,4,5,6-tetrakisphosphate. ATP + D-myo-Inositol 1,4,5-trisphosphate <=> ADP + 1D-myo-Inositol 1,4,5,6-tetrakisphosphate (R05800, EC 2.7.1.151). Catalysed by inositol-polyphosphate multikinase: Ipk2.
1D-myo-Inositol 1,4,5,6-tetrakisphosphate => 1D-myo-Inositol 1,3,4,5,6-pentakisphosphate. ATP + 1D-myo-Inositol 1,4,5,6-tetrakisphosphate <=> ADP + 1D-myo-Inositol 1,3,4,5,6-pentakisphosphate (R05801, EC 2.7.1.151). Catalysed by inositol-polyphosphate multikinase: Ipk2.
1-Phosphatidyl-D-myo-inositol 4,5-bisphosphate => 1-Phosphatidyl-1D-myo-inositol 4-phosphate. 1-Phosphatidyl-D-myo-inositol 4,5-bisphosphate + H2O <=> 1-Phosphatidyl-1D-myo-inositol 4-phosphate + Orthophosphate (R04404, EC 3.1.3.36). Catalysed by inositol polyphosphate 5-phosphatase INPP5B/F: Ocrl (108656674); inositol polyphosphate 5-phosphatase INPP5E: INPP5E (108652248); synaptojanin: Synj (108652817).
1-Phosphatidyl-1D-myo-inositol 4-phosphate => 1-Phosphatidyl-1D-myo-inositol 3,4-bisphosphate. ATP + 1-Phosphatidyl-1D-myo-inositol 4-phosphate <=> ADP + 1-Phosphatidyl-1D-myo-inositol 3,4-bisphosphate (R05795, EC 2.7.1.154). Catalysed by phosphatidylinositol-4-phosphate 3-kinase: Pi3K68D (108652118); phosphoinositide-3-kinase regulatory subunit alpha/beta/delta: Pi3K21B (108650034).
1-Phosphatidyl-1D-myo-inositol 3-phosphate => 1-Phosphatidyl-D-myo-inositol. 1-Phosphatidyl-1D-myo-inositol 3-phosphate + H2O <=> 1-Phosphatidyl-D-myo-inositol + Orthophosphate (R03363, EC 3.1.3.67). Catalysed by phosphatidylinositol-3,4,5-trisphosphate 3-phosphatase and dual-specificity protein phosphatase PTEN: Pten (115565115).
1-Phosphatidyl-D-myo-inositol => 1-Phosphatidyl-1D-myo-inositol 3-phosphate. ATP + 1-Phosphatidyl-D-myo-inositol <=> ADP + 1-Phosphatidyl-1D-myo-inositol 3-phosphate (R03362, EC 2.7.1.137, 2.7.1.154). Catalysed by phosphatidylinositol 3-kinase: Pi3K59F (108654132); phosphatidylinositol-4-phosphate 3-kinase: Pi3K68D; phosphoinositide-3-kinase regulatory subunit alpha/beta/delta: Pi3K21B.
1-Phosphatidyl-1D-myo-inositol 3-phosphate => 1-Phosphatidyl-1D-myo-inositol 3,5-bisphosphate. ATP + 1-Phosphatidyl-1D-myo-inositol 3-phosphate <=> ADP + 1-Phosphatidyl-1D-myo-inositol 3,5-bisphosphate (R05802, EC 2.7.1.150). Catalysed by 1-phosphatidylinositol-3-phosphate 5-kinase: fab1 (108654847).
1-Phosphatidyl-1D-myo-inositol 3,5-bisphosphate => 1-Phosphatidyl-1D-myo-inositol 5-phosphate. 1-Phosphatidyl-1D-myo-inositol 3,5-bisphosphate + H2O <=> 1-Phosphatidyl-1D-myo-inositol 5-phosphate + Orthophosphate (R10928, EC 3.1.3.95). Catalysed by myotubularin-related protein 1/2: mtm (108649377); myotubularin-related protein 3/4: 108656779; myotubularin-related protein 6/7/8: Mtmr6 (108654594); myotubularin-related protein 14: EDTP (108654496).
1-Phosphatidyl-1D-myo-inositol 5-phosphate => 1-Phosphatidyl-D-myo-inositol 4,5-bisphosphate. ATP + 1-Phosphatidyl-1D-myo-inositol 5-phosphate <=> ADP + 1-Phosphatidyl-D-myo-inositol 4,5-bisphosphate (R05803, EC 2.7.1.149). Catalysed by 1-phosphatidylinositol-5-phosphate 4-kinase: PIP4K (108655503).
1-Phosphatidyl-D-myo-inositol 4,5-bisphosphate => Phosphatidylinositol-3,4,5-trisphosphate. ATP + 1-Phosphatidyl-D-myo-inositol 4,5-bisphosphate <=> ADP + Phosphatidylinositol-3,4,5-trisphosphate (R04545, EC 2.7.1.153). Catalysed by phosphatidylinositol-4,5-bisphosphate 3-kinase catalytic subunit alpha/beta/delta: Pi3K92E (108660257); phosphoinositide-3-kinase regulatory subunit alpha/beta/delta: Pi3K21B.
Phosphatidylinositol-3,4,5-trisphosphate => 1-Phosphatidyl-D-myo-inositol 4,5-bisphosphate. Phosphatidylinositol-3,4,5-trisphosphate + H2O <=> 1-Phosphatidyl-D-myo-inositol 4,5-bisphosphate + Orthophosphate (R04513, EC 3.1.3.67). Catalysed by phosphatidylinositol-3,4,5-trisphosphate 3-phosphatase and dual-specificity protein phosphatase PTEN: Pten.
1-Phosphatidyl-D-myo-inositol 4,5-bisphosphate => 1-Phosphatidyl-1D-myo-inositol 5-phosphate. 1-Phosphatidyl-D-myo-inositol 4,5-bisphosphate + H2O <=> 1-Phosphatidyl-1D-myo-inositol 5-phosphate + Orthophosphate (R08981, EC 3.1.3.78). Catalysed by phosphatidylinositol-4,5-bisphosphate 4-phosphatase: 108651252.
Phosphatidylinositol-3,4,5-trisphosphate => 1-Phosphatidyl-1D-myo-inositol 3,4-bisphosphate. Phosphatidylinositol-3,4,5-trisphosphate + H2O <=> 1-Phosphatidyl-1D-myo-inositol 3,4-bisphosphate + Orthophosphate (R09827, EC 3.1.3.36). Catalysed by inositol polyphosphate 5-phosphatase INPP5B/F: Ocrl; inositol polyphosphate 5-phosphatase INPP5E: INPP5E; synaptojanin: Synj.
1-Phosphatidyl-1D-myo-inositol 4-phosphate => 1,2-Diacyl-sn-glycerol + 1D-myo-Inositol 1,4-bisphosphate. 1-Phosphatidyl-1D-myo-inositol 4-phosphate + H2O <=> 1D-myo-Inositol 1,4-bisphosphate + 1,2-Diacyl-sn-glycerol (R10952, EC 3.1.4.11). Catalysed by phosphatidylinositol phospholipase C, gamma-1: sl; phosphatidylinositol phospholipase C, beta: Plc21C.
1-Phosphatidyl-1D-myo-inositol 4-phosphate => 1-Phosphatidyl-D-myo-inositol. 1-Phosphatidyl-1D-myo-inositol 4-phosphate + H2O <=> 1-Phosphatidyl-D-myo-inositol + Orthophosphate (R11680, EC 3.1.3.-). Catalysed by phosphatidylinositol 4-phosphatase: Sac1 (108652211); phosphatidylinositol 4-phosphatase: sp3 (108660101).
1-Phosphatidyl-D-myo-inositol => 1-Phosphatidyl-1D-myo-inositol 5-phosphate. ATP + 1-Phosphatidyl-D-myo-inositol <=> ADP + 1-Phosphatidyl-1D-myo-inositol 5-phosphate (R10951, EC 2.7.1.150). Catalysed by 1-phosphatidylinositol-3-phosphate 5-kinase: fab1.

[Other genes on the map]
115564602: putative inositol monophosphatase 3 [K15759; EC 3.1.3.7]
Itpr (108655982): inositol 1,4,5-trisphosphate receptor isoform X1 [K04958]
Pkc53E (108654942): protein kinase C, brain isozyme isoform X1 [K02677; EC 2.7.11.13]
108653545: neo-calmodulin [K02183]
azot (108653546): calmodulin [K02183]
108659440: calmodulin [K02183]
Eip63F-1 (108651163): calcium-binding protein E63-1 isoform X1 [K02183]
Cam (108654723): calmodulin isoform X1 [K02183]
115562071: calmodulin-beta-like [K02183]
TpnC25D (108658192): troponin C [K02183]
TpnC41C (108652977): troponin C isoform X1 [K02183]
108655263: calmodulin-like protein 4 [K02183]
TpnC73F (108651025): troponin C [K02183]

This pathway is Phosphatidylinositol signaling system - Drosophila navojoa.
KEGG pathway dnv04070
Class: Environmental Information Processing > Signal transduction
